Pyrroloquinoline quinone biosynthesis in Actinomadura soli

Class: Cofactor biosynthesis. Proteins placed by automatic annotation (unreviewed entries).

Member: pyrroloquinoline-quinone synthase (EC 1.3.3.11). Genes: pqqC (ETD83_34145, A0A5C4J4Z3)
  6-(2-amino-2-carboxyethyl)-7,8-dioxo-1,2,3,4,7,8-hexahydroquinoline-2,4-dicarboxylate + 3 O2 = pyrroloquinoline quinone + 2 H2O2 + 2 H2O + H(+) [RHEA:10692]
Member: PqqA peptide cyclase (EC 1.21.98.4). Genes: pqqE (ETD83_34135, A0A5C4J2A1)
  [PQQ precursor protein] + S-adenosyl-L-methionine = E-Y cross-linked-[PQQ precursor protein] + 5'-deoxyadenosine + L-methionine + H(+) [RHEA:56836]
Other members. Genes: pqqB (ETD83_34150, A0A5C4J1X4), pqqD (ETD83_34140, A0A5C4J2B3), pqqA (ETD83_34155, A0A5C4J2M2)
